XMP biosynthesis via de novo pathway in Paenibacillus oralis

Class: Purine metabolism. Proteins placed by automatic annotation (unreviewed entries).

Sub-pathway: XMP from IMP
Step 1 of 1: IMP dehydrogenase (EC 1.1.1.205). Genes: guaB (EHV15_09270, A0A3P3TYB3)
  IMP + NAD(+) + H2O = XMP + NADH + H(+) [RHEA:11708]
